Galactose metabolism in Drosophila mauritiana

Class: Carbohydrate metabolism. Proteins placed by automatic annotation (unreviewed entries).

Member: aldose 1-epimerase (EC 5.1.3.3). Genes: LOC117141207 (A0A6P8JUI7), LOC117142427 (A0A6P8JZ50), LOC117139507 (A0A6P8JZH7), LOC117141709 (A0A6P8KAG9), LOC117146755 (A0A6P8L132)
  alpha-D-glucose = beta-D-glucose [RHEA:10264]
  alpha-D-galactose = beta-D-galactose [RHEA:28675]
Member: UDP-glucose--hexose-1-phosphate uridylyltransferase (EC 2.7.7.12). Genes: LOC117146452 (A0A6P8KGX8)
  alpha-D-galactose 1-phosphate + UDP-alpha-D-glucose = alpha-D-glucose 1-phosphate + UDP-alpha-D-galactose [RHEA:13989]
Member: UDP-glucose 4-epimerase (EC 5.1.3.2); UDP-N-acetylglucosamine 4-epimerase (EC 5.1.3.7). Genes: LOC117139924 (A0A6P8K1T7)
  UDP-alpha-D-glucose = UDP-alpha-D-galactose [RHEA:22168]
  UDP-N-acetyl-alpha-D-glucosamine = UDP-N-acetyl-alpha-D-galactosamine [RHEA:20517]
Member: aldose 1-epimerase (EC 5.1.3.3). Genes: LOC117139891 (A0A6P8JQR5)
  alpha-D-galactose = beta-D-galactose [RHEA:28675]
